# Ubiquinone and other terpenoid-quinone biosynthesis - Enterobacter pasteurii
KEGG pathway ept00130
Organism: Enterobacter pasteurii (Prokaryotes > Bacteria > Enterobacteria > Enterobacter)
Genes are placed on KEGG's reference pathway by orthology. The organism may not use every step.
Class: Metabolism > Metabolism of cofactors and vitamins

Ubiquinone (UQ), also called coenzyme Q, and plastoquinone (PQ) are electron carriers in oxidative phosphorylation and photosynthesis, respectively. The quinoid nucleus of ubiquinone is derived from the shikimate pathway; 4-hydroxybenzoate is directly formed from chorismate in bacteria, while it can be formed from either chorismate or tyrosine in yeast. The following biosynthesis of terpenoid moiety involves reactions of prenylation, decarboxylation, and three hydroxylations alternating with three methylations. The order of these reactions are somewhat different between bacteria and yeast. Phylloquinone (vitamin K1), menaquinone (vitamin K2), and tocopherol (vitamin E) are fat-soluble vitamins. Phylloquinone is a compound present in all photosynthetic plants serving as a cofactor for photosystem I-mediated electron transport. Menaquinone is an obligatory component of the electron-transfer pathway in bacteria.

Menaquinone biosynthesis, chorismate (+ polyprenyl-PP) => menaquinol (module M00116, complete in this genome)
1. Chorismate <=> Isochorismate (R01717, EC 5.4.4.2). Catalysed by isochorismate synthase: entC (HWQ17_06805); menaquinone-specific isochorismate synthase: menF (HWQ17_20475).
2. Isochorismate => 2-Succinyl-5-enolpyruvyl-6-hydroxy-3-cyclohexene-1-carboxylate. Isochorismate + 2-Oxoglutarate <=> 2-Succinyl-5-enolpyruvyl-6-hydroxy-3-cyclohexene-1-carboxylate + CO2 (R08165, EC 2.2.1.9). Catalysed by 2-succinyl-5-enolpyruvyl-6-hydroxy-3-cyclohexene-1-carboxylate synthase: menD (HWQ17_20480).
3. 2-Succinyl-5-enolpyruvyl-6-hydroxy-3-cyclohexene-1-carboxylate => (1R,6R)-6-Hydroxy-2-succinylcyclohexa-2,4-diene-1-carboxylate. 2-Succinyl-5-enolpyruvyl-6-hydroxy-3-cyclohexene-1-carboxylate <=> (1R,6R)-6-Hydroxy-2-succinylcyclohexa-2,4-diene-1-carboxylate + Pyruvate (R08166, EC 4.2.99.20). Catalysed by 2-succinyl-6-hydroxy-2,4-cyclohexadiene-1-carboxylate synthase: menH (HWQ17_20485).
4. (1R,6R)-6-Hydroxy-2-succinylcyclohexa-2,4-diene-1-carboxylate => 2-Succinylbenzoate. 2-Succinylbenzoate + H2O <=> (1R,6R)-6-Hydroxy-2-succinylcyclohexa-2,4-diene-1-carboxylate (R04031, EC 4.2.1.113). Catalysed by o-succinylbenzoate synthase: menC (HWQ17_20495).
5. 2-Succinylbenzoate => 2-Succinylbenzoyl-CoA. ATP + 2-Succinylbenzoate + CoA <=> AMP + Diphosphate + 2-Succinylbenzoyl-CoA (R04030, EC 6.2.1.26). Catalysed by o-succinylbenzoate---CoA ligase: menE (HWQ17_20500).
6. 2-Succinylbenzoyl-CoA <=> 1,4-Dihydroxy-2-naphthoyl-CoA. 2-Succinylbenzoyl-CoA <=> 1,4-Dihydroxy-2-naphthoyl-CoA + H2O (R07263, EC 4.1.3.36). Catalysed by naphthoate synthase: menB (HWQ17_20490).
7. 1,4-Dihydroxy-2-naphthoyl-CoA => 1,4-Dihydroxy-2-naphthoate. 1,4-Dihydroxy-2-naphthoyl-CoA + H2O <=> 1,4-Dihydroxy-2-naphthoate + CoA (R07262, EC 3.1.2.28). Catalysed by 1,4-dihydroxy-2-naphthoyl-CoA hydrolase: menI (HWQ17_03450).
8. 1,4-Dihydroxy-2-naphthoate + all-trans-Polyprenyl diphosphate => Demethylmenaquinol. all-trans-Polyprenyl diphosphate + 1,4-Dihydroxy-2-naphthoate <=> Demethylmenaquinol + Diphosphate + CO2 (R10757, EC 2.5.1.74). Catalysed by 1,4-dihydroxy-2-naphthoate polyprenyltransferase: menA (HWQ17_13920).
9. Demethylmenaquinol => Menaquinol. Demethylmenaquinol + S-Adenosyl-L-methionine <=> Menaquinol + S-Adenosyl-L-homocysteine (R09736, EC 2.1.1.163). Catalysed by demethylmenaquinone methyltransferase / 2-methoxy-6-polyprenyl-1,4-benzoquinol methylase: ubiE (HWQ17_12065).

Ubiquinone biosynthesis, prokaryotes, chorismate (+ polyprenyl-PP) => ubiquinol (module M00117, complete in this genome)
1. Chorismate <=> 4-Hydroxybenzoate. 4-Hydroxybenzoate + Pyruvate <=> Chorismate (R01302, EC 4.1.3.40). Catalysed by chorismate lyase: ubiC (HWQ17_11595).
2. 4-Hydroxybenzoate + all-trans-Polyprenyl diphosphate => 4-Hydroxy-3-polyprenylbenzoate. all-trans-Polyprenyl diphosphate + 4-Hydroxybenzoate <=> 4-Hydroxy-3-polyprenylbenzoate + Diphosphate (R05000, EC 2.5.1.39). Catalysed by 4-hydroxybenzoate polyprenyltransferase: ubiA (HWQ17_11590).
3. 4-Hydroxy-3-polyprenylbenzoate => 2-Polyprenylphenol. 2-Polyprenylphenol + CO2 <=> 4-Hydroxy-3-polyprenylbenzoate (R04985, EC 4.1.1.98). Catalysed by 4-hydroxy-3-polyprenylbenzoate decarboxylase: ubiD (HWQ17_12025); flavin prenyltransferase: HWQ17_18285, HWQ17_20250.
4. 2-Polyprenylphenol => 2-Polyprenyl-6-hydroxyphenol. 2-Polyprenylphenol + NADPH + H+ + Oxygen <=> 2-Polyprenyl-6-hydroxyphenol + NADP+ + H2O (R08768, EC 1.14.13.240). Catalysed by 2-polyprenylphenol 6-hydroxylase: ubiI (HWQ17_17535).
5. 2-Polyprenyl-6-hydroxyphenol => 2-Polyprenyl-6-methoxyphenol. 2-Polyprenyl-6-hydroxyphenol + S-Adenosyl-L-methionine <=> 2-Polyprenyl-6-methoxyphenol + S-Adenosyl-L-homocysteine (R08769, EC 2.1.1.222). Catalysed by 2-polyprenyl-6-hydroxyphenyl methylase / 3-demethylubiquinone-9 3-methyltransferase: ubiG (HWQ17_20580).
6. 2-Polyprenyl-6-methoxyphenol => 2-Methoxy-6-all-trans-polyprenyl-1,4-benzoquinol. 2-Polyprenyl-6-methoxyphenol + Oxygen <=> 2-Methoxy-6-all-trans-polyprenyl-1,4-benzoquinol + H2O (R12658, EC 1.14.13.-). Catalysed by 2-octaprenyl-6-methoxyphenol hydroxylase: ubiH (HWQ17_17530).
7. 2-Methoxy-6-all-trans-polyprenyl-1,4-benzoquinol => 5-Methoxy-2-methyl-3-(all-trans-polyprenyl)benzene-1,4-diol. S-Adenosyl-L-methionine + 2-Methoxy-6-all-trans-polyprenyl-1,4-benzoquinol <=> S-Adenosyl-L-homocysteine + 5-Methoxy-2-methyl-3-(all-trans-polyprenyl)benzene-1,4-diol (R09737, EC 2.1.1.201). Catalysed by demethylmenaquinone methyltransferase / 2-methoxy-6-polyprenyl-1,4-benzoquinol methylase: ubiE.
8. 5-Methoxy-2-methyl-3-(all-trans-polyprenyl)benzene-1,4-diol => 3-Demethylubiquinol. 5-Methoxy-2-methyl-3-(all-trans-polyprenyl)benzene-1,4-diol + Reduced acceptor + Oxygen <=> 3-Demethylubiquinol + Acceptor + H2O (R12067, EC 1.14.99.60). Catalysed by 3-demethoxyubiquinol 3-hydroxylase: ubiF (HWQ17_06465).
9. 3-Demethylubiquinol => Ubiquinol. S-Adenosyl-L-methionine + 3-Demethylubiquinol <=> S-Adenosyl-L-homocysteine + Ubiquinol (R12657, EC 2.1.1.64). Catalysed by 2-polyprenyl-6-hydroxyphenyl methylase / 3-demethylubiquinone-9 3-methyltransferase: ubiG.

Ubiquinone biosynthesis, O2-independent, prokaryotes, chorismate (+ polyprenyl-PP) => ubiquinol (module M00989, complete in this genome)
1. Chorismate <=> 4-Hydroxybenzoate. Reaction R01302 (ubiC), as in step 1 of module M00117.
2. 4-Hydroxybenzoate + all-trans-Polyprenyl diphosphate => 4-Hydroxy-3-polyprenylbenzoate. Reaction R05000 (ubiA), as in step 2 of module M00117.
3. 4-Hydroxy-3-polyprenylbenzoate => 2-Polyprenylphenol. Reaction R04985 (ubiD, HWQ17_18285, HWQ17_20250), as in step 3 of module M00117.
4. 2-Polyprenylphenol => 2-Polyprenyl-6-hydroxyphenol. 2-Polyprenylphenol + Prephenate + Acceptor <=> 2-Polyprenyl-6-hydroxyphenol + Phenylpyruvate + CO2 + Reduced acceptor (R13439, EC 1.97.1.15). Catalysed by 2-(all-trans-polyprenyl)phenol 6-hydroxylase (prephenate) UbiU: HWQ17_16225; 2-(all-trans-polyprenyl)phenol 6-hydroxylase (prephenate) UbiV: HWQ17_16220.
5. 2-Polyprenyl-6-hydroxyphenol => 2-Polyprenyl-6-methoxyphenol. Reaction R08769 (ubiG), as in step 5 of module M00117.
6. 2-Polyprenyl-6-methoxyphenol => 2-Methoxy-6-all-trans-polyprenyl-1,4-benzoquinol. 2-Polyprenyl-6-methoxyphenol + Prephenate + Acceptor <=> 2-Methoxy-6-all-trans-polyprenyl-1,4-benzoquinol + Phenylpyruvate + CO2 + Reduced acceptor (R13440, EC 1.97.1.15). Catalysed by 2-(all-trans-polyprenyl)phenol 6-hydroxylase (prephenate) UbiU: HWQ17_16225; 2-(all-trans-polyprenyl)phenol 6-hydroxylase (prephenate) UbiV: HWQ17_16220.
7. 2-Methoxy-6-all-trans-polyprenyl-1,4-benzoquinol => 5-Methoxy-2-methyl-3-(all-trans-polyprenyl)benzene-1,4-diol. Reaction R09737 (ubiE), as in step 7 of module M00117.
8. 5-Methoxy-2-methyl-3-(all-trans-polyprenyl)benzene-1,4-diol => 3-Demethylubiquinol. 5-Methoxy-2-methyl-3-(all-trans-polyprenyl)benzene-1,4-diol + Prephenate + Acceptor <=> 3-Demethylubiquinol + Phenylpyruvate + CO2 + Reduced acceptor (R13441, EC 1.97.1.15). Catalysed by 2-(all-trans-polyprenyl)phenol 6-hydroxylase (prephenate) UbiU: HWQ17_16225; 2-(all-trans-polyprenyl)phenol 6-hydroxylase (prephenate) UbiV: HWQ17_16220.
9. 3-Demethylubiquinol => Ubiquinol. Reaction R12657 (ubiG), as in step 9 of module M00117.

Further reactions
Phylloquinone => Phylloquinol. Phylloquinone + NADH + H+ <=> Phylloquinol + NAD+ (R03816, EC 1.6.5.2). Catalysed by NAD(P)H dehydrogenase (quinone): HWQ17_01170; NAD(P)H dehydrogenase (quinone): wrbA (HWQ17_04645); NAD(P)H dehydrogenase (quinone): HWQ17_10255, HWQ17_23275, HWQ17_23460.
Links 2-Polyprenyl-3-methyl-6-methoxy-1,4-benzoquinone and 2-Polyprenyl-3-methyl-5-hydroxy-6-methoxy-1,4-benzoquinone. 2-Polyprenyl-3-methyl-6-methoxy-1,4-benzoquinone + Reduced acceptor + Oxygen <=> 2-Polyprenyl-3-methyl-5-hydroxy-6-methoxy-1,4-benzoquinone + Acceptor + H2O (R08775, EC 1.14.13.-). Catalysed by 3-demethoxyubiquinol 3-hydroxylase: ubiF.
Menaquinone => Menaquinol. Menaquinone + H+ + NADH <=> Menaquinol + NAD+ (R02964, EC 1.6.5.2). Catalysed by NAD(P)H dehydrogenase (quinone): HWQ17_01170; NAD(P)H dehydrogenase (quinone): wrbA; NAD(P)H dehydrogenase (quinone): HWQ17_10255, HWQ17_23275, HWQ17_23460.
2-Polyprenyl-6-methoxyphenol + Oxygen <=> 2-Polyprenyl-6-methoxy-1,4-benzoquinone + H2O (R08773, EC 1.14.13.-). Catalysed by 2-octaprenyl-6-methoxyphenol hydroxylase: ubiH.
2-Polyprenyl-6-methoxy-1,4-benzoquinone + S-Adenosyl-L-methionine <=> 2-Polyprenyl-3-methyl-6-methoxy-1,4-benzoquinone + S-Adenosyl-L-homocysteine (R08774). Catalysed by demethylmenaquinone methyltransferase / 2-methoxy-6-polyprenyl-1,4-benzoquinol methylase: ubiE.

Other genes on the map
HWQ17_16230: SCP2 domain-containing protein [K24843]

Modules complete in this genome
Menaquinone biosynthesis, chorismate (+ polyprenyl-PP) => menaquinol (M00116)
Ubiquinone biosynthesis, prokaryotes, chorismate (+ polyprenyl-PP) => ubiquinol (M00117)
Ubiquinone biosynthesis, O2-independent, prokaryotes, chorismate (+ polyprenyl-PP) => ubiquinol (M00989)
